Tetrahydrofolate biosynthesis in Chordeiles acutipennis

Class: Cofactor biosynthesis. Proteins placed by automatic annotation (unreviewed entries).

Sub-pathway: 5,6,7,8-tetrahydrofolate from 7,8-dihydrofolate
Step 1 of 1: dihydrofolate reductase (EC 1.5.1.3). Genes: Dhfr (CHOACU_R01105, A0A7L0UDH9)
  (6S)-5,6,7,8-tetrahydrofolate + NADP(+) = 7,8-dihydrofolate + NADPH + H(+) [RHEA:15009]
